Organism: Granulicella sibirica. Proteins placed by automatic annotation (unreviewed entries).

Sub-pathway: thiamine phosphate from 4-amino-2-methyl-5-diphosphomethylpyrimidine and 4-methyl-5-(2-phosphoethyl)-thiazole
Step 1 of 1: thiamine phosphate synthase (EC 2.5.1.3). Genes: thiE (GRAN_2537, A0A4Q0T043)
  2-(2-carboxy-4-methylthiazol-5-yl)ethyl phosphate + 4-amino-2-methyl-5-(diphosphooxymethyl)pyrimidine + 2 H(+) = thiamine phosphate + CO2 + diphosphate [RHEA:47848]
  2-[(2R,5Z)-2-carboxy-4-methylthiazol-5(2H)-ylidene]ethyl phosphate + 4-amino-2-methyl-5-(diphosphooxymethyl)pyrimidine + 2 H(+) = thiamine phosphate + CO2 + diphosphate [RHEA:47844]
  4-methyl-5-(2-phosphooxyethyl)-thiazole + 4-amino-2-methyl-5-(diphosphooxymethyl)pyrimidine + H(+) = thiamine phosphate + diphosphate [RHEA:22328]

Sub-pathway: thiamine diphosphate from thiamine phosphate
Step 1 of 1: thiamine-phosphate kinase (EC 2.7.4.16). Genes: thiL (GRAN_0893, A0A4Q0T1X1)
  thiamine phosphate + ATP = thiamine diphosphate + ADP [RHEA:15913]

Not placed at a step:
Member: phosphomethylpyrimidine synthase (EC 4.1.99.17). Genes: thiC (GRAN_2480, A0A4Q0SWZ7)
  5-amino-1-(5-phospho-beta-D-ribosyl)imidazole + S-adenosyl-L-methionine = 4-amino-2-methyl-5-(phosphooxymethyl)pyrimidine + CO + 5'-deoxyadenosine + formate + L-methionine + 3 H(+) [RHEA:24840]
Member: thiazole synthase (EC 2.8.1.10). Genes: thiG (GRAN_3244, A0A4Q0SZQ5)
  [ThiS sulfur-carrier protein]-C-terminal-Gly-aminoethanethioate + 2-iminoacetate + 1-deoxy-D-xylulose 5-phosphate = [ThiS sulfur-carrier protein]-C-terminal Gly-Gly + 2-[(2R,5Z)-2-carboxy-4-methylthiazol-5(2H)-ylidene]ethyl phosphate + 2 H2O + H(+) [RHEA:26297]

Pathway: thiamine diphosphate biosynthesis (cofactor biosynthesis) in Granulicella sibirica.
